Organism: Pseudomonas aeruginosa
Category: Metabolic
Propagated by homology from PW001021

Description:
Fatty acid oxidation is also known as beta-oxidation. Fatty acids are an important energy source because they are anhydrous and can be reduced. Fatty acids are good sources of energy as they yield more energy than carbohydrates. The fatty acid oxidation pathway degrades fatty acids into acetyl-CoA under anaerobic and aerobic conditions. Enzymes of this pathway can process short and long chain fatty acids. The first step in the pathway is the conversion of acyl-CoA to enoyl-CoA. The pathway continues in a cycle, each turn removing two carbon atoms from the input acyl-CoA to produce acetyl-CoA. Each turn also produces NADH.

Reactions among these elements:
1. Tetradecanoyl-CoA  + Hydrogen Ion + an oxidized electron-transfer flavoprotein  => Reduced electron-transfer flavoprotein + (2E)-Tetradecenoyl-CoA

Proteins:
Acetyl-CoA acetyltransferase (atoB, Q9I2A8); Fatty acid oxidation complex subunit alpha (fadB, Q9HZJ2); Uncharacterized protein; 3-ketoacyl-CoA thiolase

Genes in the diagram:
PA14_43440

Compounds and other labels in the diagram:
(2E)-Tetradecenoyl-CoA; 3-Hydroxytetradecanoyl-CoA; 3-Oxotetradecanoyl-CoA; Acetyl-CoA; Adenosine monophosphate; Adenosine triphosphate; an oxidized electron-transfer flavoprotein ; Coenzyme A; Fatty acid; Hydrogen Ion; Lauroyl-CoA; Myristic acid; NAD; NADH; Reduced electron-transfer flavoprotein; Tetradecanoyl-CoA ; Water

Pathway: Fatty Acid Oxidation (Myristate) (PW682979)